Glycogen biosynthesis in Pongo abelii

Class: Glycan biosynthesis. Proteins placed by automatic annotation (unreviewed entries).

Member: glycogen(starch) synthase (EC 2.4.1.11). Genes: GYS2 (H2NGT1), GYS1 (H2NZJ3)
  [(1->4)-alpha-D-glucosyl](n) + UDP-alpha-D-glucose = [(1->4)-alpha-D-glucosyl](n+1) + UDP + H(+) [RHEA:18549]
Member: UTP--glucose-1-phosphate uridylyltransferase (EC 2.7.7.9). Genes: DKFZp459A0512 (Q5R6U6), UGP2 (A0A2J8XCD2), DKFZp459M039 (A0A6D2XSS8)
  alpha-D-glucose 1-phosphate + UTP + H(+) = UDP-alpha-D-glucose + diphosphate [RHEA:19889]
